FMN biosynthesis in Allostigmatella erecta

Class: Cofactor biosynthesis. Proteins placed by automatic annotation (unreviewed entries).

Sub-pathway: FMN from riboflavin (ATP route)
Step 1 of 1: riboflavin kinase (EC 2.7.1.26); FAD synthase (EC 2.7.7.2). Genes: SAMN05443639_102519 (A0A1I0DG66)
  riboflavin + ATP = FMN + ADP + H(+) [RHEA:14357]
  FMN + ATP + H(+) = FAD + diphosphate [RHEA:17237]
